# Vitamin B6 metabolism - Gordonia iterans
KEGG pathway git00750
Organism: Gordonia iterans (Prokaryotes > Bacteria > Actinomycetota > Gordonia)
Genes are placed on KEGG's reference pathway by orthology. The organism may not use every step.
Class: Metabolism > Metabolism of cofactors and vitamins

[Reactions]
* 2-Oxo-3-hydroxy-4-phosphobutanoate <=> O-Phospho-4-hydroxy-L-threonine. O-Phospho-4-hydroxy-L-threonine + 2-Oxoglutarate <=> 2-Oxo-3-hydroxy-4-phosphobutanoate + L-Glutamate (R05085, EC 2.6.1.52). Catalysed by phosphoserine aminotransferase: C6V83_04780.
* Pyridoxine phosphate => Pyridoxal phosphate. Pyridoxine phosphate + Oxygen <=> Hydrogen peroxide + Pyridoxal phosphate (R00278, EC 1.4.3.5). Catalysed by pyridoxamine 5'-phosphate oxidase: pdxH (C6V83_04795).
* D-Ribose 5-phosphate + D-Glyceraldehyde 3-phosphate + L-Glutamine => Pyridoxal phosphate. D-Ribose 5-phosphate + D-Glyceraldehyde 3-phosphate + L-Glutamine <=> Pyridoxal phosphate + L-Glutamate + 3 H2O + Orthophosphate (R10089, EC 4.3.3.6). Catalysed by pyridoxal 5'-phosphate synthase pdxS subunit: C6V83_10010; pyridoxal 5'-phosphate synthase pdxT subunit: C6V83_10135.
* O-Phospho-4-hydroxy-L-threonine => 4-Hydroxy-L-threonine. O-Phospho-4-hydroxy-L-threonine + H2O <=> 4-Hydroxy-L-threonine + Orthophosphate (R05086, EC 4.2.3.1). Catalysed by threonine synthase: C6V83_07600.
* Pyridoxal => Pyridoxal phosphate. ATP + Pyridoxal <=> ADP + Pyridoxal phosphate (R00174, EC 2.7.1.35). Catalysed by pyridoxine kinase: thiD (C6V83_11860).
* Pyridoxine <=> Pyridoxal. Pyridoxine + Oxygen <=> Pyridoxal + Hydrogen peroxide (R01711, EC 1.4.3.5). Catalysed by pyridoxamine 5'-phosphate oxidase: pdxH.
* Pyridoxine => Pyridoxine phosphate. ATP + Pyridoxine <=> ADP + Pyridoxine phosphate (R01909, EC 2.7.1.35). Catalysed by pyridoxine kinase: thiD.
* Pyridoxamine phosphate => Pyridoxal phosphate. Pyridoxamine phosphate + H2O + Oxygen <=> Pyridoxal phosphate + Ammonia + Hydrogen peroxide (R00277, EC 1.4.3.5). Catalysed by pyridoxamine 5'-phosphate oxidase: pdxH.
* Pyridoxamine <=> Pyridoxal. Pyridoxamine + H2O + Oxygen <=> Pyridoxal + Ammonia + Hydrogen peroxide (R01710, EC 1.4.3.5). Catalysed by pyridoxamine 5'-phosphate oxidase: pdxH.
* Pyridoxamine => Pyridoxamine phosphate. ATP + Pyridoxamine <=> ADP + Pyridoxamine phosphate (R02493, EC 2.7.1.35). Catalysed by pyridoxine kinase: thiD.

[Modules complete in this genome]
* Pyridoxal phosphate biosynthesis, R5P + glyceraldehyde-3P + glutamine => pyridoxal-P (M00916)
